Organism: Bos taurus

Ligands in cell-cell communication lists:
IL33: listed by ConnectomeDB2025; inferred from the human pair; PMID 16286016, 19996325, 20926795, 29763370

Receptor: IL1RL1